A KEGG organism pathway
Organism: Flavobacterium nakdongense (Prokaryotes > Bacteria > Bacteroidota > Flavobacterium)
Genes are placed on KEGG's reference pathway by orthology. The organism may not use every step.
Only part of this genome's gene assignments is listed here.

[Reactions]
  3-Oxoadipyl-CoA => Succinyl-CoA + Acetyl-CoA. Succinyl-CoA + Acetyl-CoA <=> CoA + 3-Oxoadipyl-CoA (R00829, EC 2.3.1.16). Catalysed by acetyl-CoA acyltransferase: RF683_07065.
  4-Hydroxybenzoyl-CoA => 4-Hydroxybenzoate. 4-Hydroxybenzoyl-CoA + H2O <=> 4-Hydroxybenzoate + CoA (R01301, EC 3.1.2.23). Catalysed by 4-hydroxybenzoyl-CoA thioesterase: RF683_09245.
  3-Hydroxypimeloyl-CoA => 3-Oxopimeloyl-CoA. 3-Hydroxypimeloyl-CoA + NAD+ <=> 3-Oxopimeloyl-CoA + NADH + H+ (R05305, EC 1.1.1.35). Catalysed by 3-hydroxyacyl-CoA dehydrogenase: RF683_07060.
  3-Oxopimeloyl-CoA => Glutaryl-CoA. 3-Oxopimeloyl-CoA + CoA <=> Glutaryl-CoA + Acetyl-CoA (R05586, EC 2.3.1.16). Catalysed by acetyl-CoA acyltransferase: RF683_07065.
  (S)-3-Hydroxybutanoyl-CoA => Acetoacetyl-CoA. (S)-3-Hydroxybutanoyl-CoA + NADP+ <=> Acetoacetyl-CoA + NADPH + H+ (R01976, EC 1.1.1.157). Catalysed by 3-hydroxybutyryl-CoA dehydrogenase: RF683_05790.
  Acetoacetyl-CoA => Acetyl-CoA. 2 Acetyl-CoA <=> CoA + Acetoacetyl-CoA (R00238, EC 2.3.1.16). Catalysed by acetyl-CoA acyltransferase: RF683_07065.

This pathway is Benzoate degradation - Flavobacterium nakdongense.
KEGG pathway fnd00362
Class: Metabolism > Xenobiotics biodegradation and metabolism
